Phenylalanine metabolism - Chelonoidis abingdonii (Abingdon island giant tortoise)
KEGG pathway cabi00360
Organism: Chelonoidis abingdonii (Abingdon island giant tortoise) (Eukaryotes > Animals > Reptiles > Testudines)
The steps and any description are KEGG's general ones. This genome's genes are matched to them by orthology.
Class: Metabolism > Amino acid metabolism

[Reactions]
Phenylpyruvate <=> L-Phenylalanine. L-Phenylalanine + 2-Oxoglutarate <=> Phenylpyruvate + L-Glutamate (R00694, EC 2.6.1.1, 2.6.1.5). Catalysed by tyrosine aminotransferase: TAT (116834361); aspartate aminotransferase, cytoplasmic: GOT1L1 (116828575), GOT1 (116815624); aspartate aminotransferase, mitochondrial: GOT2 (116826985).
Phenylpyruvate => 2-Hydroxyphenylacetate. Phenylpyruvate + Oxygen <=> 2-Hydroxyphenylacetate + CO2 (R01372, EC 1.13.11.27). Catalysed by 4-hydroxyphenylpyruvate dioxygenase: HPD (116836729).
Phenylacetaldehyde <=> Phenylacetic acid. Phenylacetaldehyde + NAD+ + H2O <=> Phenylacetic acid + NADH + H+ (R02536, EC 1.2.1.5). Catalysed by aldehyde dehydrogenase (NAD(P)+): ALDH3B1 (116822170).
Phenylacetaldehyde <=> Phenylacetic acid. Phenylacetaldehyde + NADP+ + H2O <=> Phenylacetic acid + NADPH + H+ (R02537, EC 1.2.1.5). Catalysed by aldehyde dehydrogenase (NAD(P)+): ALDH3B1.
Phenylpyruvate <=> 2-Hydroxy-3-phenylpropenoate (R01378, EC 5.3.2.1). Catalysed by phenylpyruvate tautomerase: 116837130, 116837133.
L-Phenylalanine => Phenylpyruvate. L-Phenylalanine + H2O + Oxygen <=> Phenylpyruvate + Ammonia + Hydrogen peroxide (R00689, EC 1.4.3.2). Catalysed by L-amino-acid oxidase: 116819430, 116820392, 116820393, 116820394.
L-Phenylalanine => Phenethylamine. L-Phenylalanine <=> Phenethylamine + CO2 (R00699, EC 4.1.1.28). Catalysed by aromatic-L-amino-acid/L-tryptophan decarboxylase: DDC (116836610).
Phenethylamine <=> Phenylacetaldehyde. Phenethylamine + Oxygen + H2O <=> Phenylacetaldehyde + Ammonia + Hydrogen peroxide (R02613, EC 1.4.3.21, 1.4.3.4). Catalysed by monoamine oxidase: MAOB (116833977), 116833984; primary-amine oxidase: AOC3 (116820348), 116820349.
L-Phenylalanine => L-Tyrosine. Tetrahydrobiopterin + L-Phenylalanine + Oxygen <=> Dihydrobiopterin + L-Tyrosine + H2O (R01795, EC 1.14.16.1). Catalysed by phenylalanine-4-hydroxylase: PAH (116819874).

[Compounds on the reference map, across all species]
Pyruvate; Acetyl-CoA; Succinate; L-Phenylalanine; L-Tyrosine; Acetaldehyde; Succinyl-CoA; Fumarate; Phenylpyruvate; trans-Cinnamate; Benzoyl-CoA; Phenylacetyl-CoA; 2-Hydroxy-2,4-pentadienoate; Phenylacetaldehyde; 4-Hydroxyphenylacetate; 3-(2-Hydroxyphenyl)propanoate; trans-2-Hydroxycinnamate; alpha-Oxo-benzeneacetic acid; 3-Oxoadipyl-CoA; D-Phenylalanine; 2-Phenylacetamide; 2-Hydroxy-3-phenylpropenoate; N-Acetyl-L-phenylalanine; 4-Hydroxy-2-oxopentanoate; 3-(2,3-Dihydroxyphenyl)propanoate; Phenylacetylglutamine; 2-Hydroxy-6-oxonona-2,4-diene-1,9-dioate; Phenethylamine; 3-Hydroxyphenylacetate; Phenylacetylglycine; Phenyllactate; Phenylpropanoate; 2-Hydroxyphenylacetate; Phenylethyl alcohol; 2,6-Dihydroxyphenylacetate; Phenylacetic acid; 3-(3-Hydroxyphenyl)propanoic acid; cis-3-(Carboxy-ethyl)-3,5-cyclo-hexadiene-1,2-diol; trans-3-Hydroxycinnamate; cis-3-(3-Carboxyethenyl)-3,5-cyclohexadiene-1,2-diol; trans-2,3-Dihydroxycinnamate; 2-Hydroxy-6-ketononatrienedioate; 5-Carboxy-2-pentenoyl-CoA; (3S)-3-Hydroxyadipyl-CoA; Phenylglyoxylyl-CoA; 3-Oxo-5,6-dehydrosuberyl-CoA; 3-Oxo-5,6-dehydrosuberyl-CoA semialdehyde; 2-Oxepin-2(3H)-ylideneacetyl-CoA; 2-(1,2-Epoxy-1,2-dihydrophenyl)acetyl-CoA

[Related pathways]
Glycolysis / Gluconeogenesis; Citrate cycle (TCA cycle); Tyrosine metabolism; Phenylalanine, tyrosine and tryptophan biosynthesis
